MapMan bin: Cell cycle organisation > mitosis and meiosis > meiotic recombination > DNA strand exchange > RPA presynaptic filament assembly factor complex > component RPA1
Species: Actinidia chinensis
Database: MapMan bin assignment (PLAZA 5.0)
Identifier: 13.3.5.4.4.1
Parent bin: Cell cycle organisation > mitosis and meiosis > meiotic recombination > DNA strand exchange > RPA presynaptic filament assembly factor complex

Genes assigned to this bin (5):
Actinidia01266, Actinidia04822, Actinidia16130, Actinidia32773, Actinidia39675
